RNA biosynthesis > DNA-dependent RNA polymerase (Pol) complexes > Pol III catalytic components > subunit 2
Oryza alta, MapMan bin assignment (PLAZA 5.0)

Identifier: 15.1.3.2
Parent bin: RNA biosynthesis > DNA-dependent RNA polymerase (Pol) complexes > Pol III catalytic components

Genes assigned to this bin (2):
- GWHGAZTO024516
- GWHGAZTO074622
